Predicted complex MRD1-RRP36-SNU13-UTP23
Organism: Saccharomyces cerevisiae S288C
Complex Portal accession: CPX-27495

Components:
SNU13 (13 kDa ribonucleoprotein-associated protein, UniProt P39990)
MRD1 (Multiple RNA-binding domain-containing protein 1, UniProt Q06106)
UTP23 (rRNA-processing protein UTP23, UniProt Q12339)
RRP36 (rRNA biogenesis protein RRP36, UniProt Q12481)

Evidence: machine learning method evidence used in automatic assertion (ECO:0008004)